Phytohormone action > brassinosteroid > conjugation and degradation > brassinosteroid hydroxylase (CYP72B)
Setaria italica, MapMan bin assignment (PLAZA 5.0)

Identifier: 11.3.3.2
Parent bin: Phytohormone action > brassinosteroid > conjugation and degradation

Genes assigned to this bin (4):
Seita.4G224700, Seita.1G042800, Seita.2G413200, Seita.5G123900
